Organism: Solemya velum gill symbiont. Proteins placed by automatic annotation (unreviewed entries).

Sub-pathway: 7,8-dihydroneopterin triphosphate from GTP
Step 1 of 1: GTP cyclohydrolase I (EC 3.5.4.16). Genes: folE2 (JV46_26050, A0A0B0H9J2), folE (JV46_16030, A0A0B0HB30)
  GTP + H2O = 7,8-dihydroneopterin 3'-triphosphate + formate + H(+) [RHEA:17473]

Pathway: 7,8-dihydroneopterin triphosphate biosynthesis (cofactor biosynthesis) in Solemya velum gill symbiont.
